Nitrate assimilation

Organism: Eucalyptus grandis
Source: Plant Reactome R-EGR-1119291; GO: nitrate assimilation (GO:0042128)

Inferred computationally, by protein orthology, from the curated rice pathway; names of forms and residue numbers follow that pathway's proteins.

Part of: Inorganic nutrients metabolism

Steps (the source gives no order):

1. Formation of L-Gln from L-Glu in cytosol
Inputs: NH3 + ATP + L-Glu
Outputs: ADP + L-Gln + Pi
Takes place in: cytosol
Catalysed by: glutamate-ammonia ligase, glutamine synthetase activity (EC 6.3.1.2)
Where:
  L-Glu = L-glutamate(1-)
  L-Gln = L-glutamine zwitterion
  glutamate-ammonia ligase = any of Homologues of glutamate-ammonia ligase, LOC104423731
  Homologues of glutamate-ammonia ligase = any of LOC104449732, LOC104425849, LOC104454001, EUGRSUZ_J01611, LOC104422169, EUGRSUZ_J01607
Leads on, in another pathway, to: L-glutamine+2-oxaloglutarate+ 2 reduced ferredoxins->2 L-glutamate+2 oxidized ferredoxins (in Glutamate biosynthesis V); glutamate synthesis (NADH dependent) plastidic (in Glutamate biosynthesis IV)

2. nitrate reductase (NADH)
Inputs: H+ + NADH + NO3-
Outputs: H2O + NAD+ + Nitrite
Takes place in: cytosol
Catalysed by: LOC104450466, nitrate reductase (NADH) activity (EC 1.7.1.1)
Where:
  NO3- = nitrate

Members (8): EUGRSUZ_J01607, EUGRSUZ_J01611, LOC104422169, LOC104423731, LOC104425849, LOC104449732, LOC104450466, LOC104454001